Beta oxidation of unsaturated fatty acids (n-7) (mitochondrial) in Haemonchus contortus
Subsystem of Haecon_GEMv0.0 (haecon-GEM), a genome-scale metabolic model of Haemonchus contortus. It holds 17 reactions and 9 genes.

1. MAR03240, EC 1.3.8.7, 1.3.8.8, 1.3.8.9, 1.3.99.-
   (13Z)-eicosenoyl-CoA + FAD -> FADH2 + trans,cis-2,13-eicosadienoyl-CoA  (mitochondria)
   Genes: V3C99_001197 or V3C99_013637

2. MAR03241, EC 4.2.1.17
   H2O + trans,cis-2,13-eicosadienoyl-CoA -> 3(S)-hydroxy-13-cis-eicosenoyl-CoA  (mitochondria)
   Genes: V3C99_005832

3. MAR03242, EC 1.1.1.35, 1.1.1.211
   3(S)-hydroxy-13-cis-eicosenoyl-CoA + NAD+ -> 3-oxo-13-cis-eicosenoyl-CoA + H+ + NADH  (mitochondria)
   Genes: (V3C99_014647 or V3C99_018939) and V3C99_005832 and V3C99_009075

4. MAR03243, EC 2.3.1.16, 1.1.1.211
   3-oxo-13-cis-eicosenoyl-CoA + CoA -> acetyl-CoA + cis-vaccenoyl-CoA  (mitochondria)
   Genes: V3C99_000507 and V3C99_002456 and V3C99_005832

5. MAR03244, EC 1.3.8.7, 1.3.8.8, 1.3.8.9, 1.3.99.-
   cis-vaccenoyl-CoA + FAD -> FADH2 + trans,cis-octadeca-2,11-dienoyl-CoA  (mitochondria)
   Genes: V3C99_001197 or V3C99_013637

6. MAR03245, EC 4.2.1.17
   H2O + trans,cis-octadeca-2,11-dienoyl-CoA -> (S)-3-hydroxy-11-cis-octadecenoyl-CoA  (mitochondria)
   Genes: V3C99_005832

7. MAR03246, EC 1.1.1.35, 1.1.1.211
   (S)-3-hydroxy-11-cis-octadecenoyl-CoA + NAD+ -> 3-oxo-11-cis-octadecenoyl-CoA + H+ + NADH  (mitochondria)
   Genes: (V3C99_014647 or V3C99_018939) and V3C99_005832 and V3C99_009075

8. MAR03247, EC 2.3.1.16, 1.1.1.211
   3-oxo-11-cis-octadecenoyl-CoA + CoA -> acetyl-CoA + palmitoleoyl-CoA  (mitochondria)
   Genes: V3C99_000507 and V3C99_002456 and V3C99_005832

9. MAR03250, EC 1.3.8.7, 1.3.8.8, 1.3.8.9, 1.3.99.-
   FAD + palmitoleoyl-CoA -> FADH2 + trans,cis-hexadeca-2,9-dienoyl-CoA  (mitochondria)
   Genes: V3C99_001197 or V3C99_013637
   Evidence: PMID 1047780, 8973539, 11135616

10. MAR03252, EC 4.2.1.17
   H2O + trans,cis-hexadeca-2,9-dienoyl-CoA -> (S)-3-hydroxypalmitoleoyl-CoA  (mitochondria)
   Genes: V3C99_005832
   Evidence: PMID 9920399, 10407780, 9568246, 7923814

11. MAR03254, EC 1.1.1.35, 1.1.1.211
   (S)-3-hydroxypalmitoleoyl-CoA + NAD+ -> 3-oxopalmitoleoyl-CoA + H+ + NADH  (mitochondria)
   Genes: (V3C99_014647 or V3C99_018939) and V3C99_005832 and V3C99_009075
   Evidence: PMID 7923814, 8319713, 11427448, 9920399

12. MAR03256, EC 2.3.1.16, 1.1.1.211
   3-oxopalmitoleoyl-CoA + CoA -> (7Z)-tetradecenoyl-CoA + acetyl-CoA  (mitochondria)
   Genes: V3C99_000507 and V3C99_002456 and V3C99_005832
   Evidence: PMID 7923814, 9920399, 9568246

13. MAR03258, EC 1.3.8.7, 1.3.8.8, 1.3.8.9, 1.3.99.-
   (7Z)-tetradecenoyl-CoA + FAD -> FADH2 + trans,cis-myristo-2,7-dienoyl-CoA  (mitochondria)
   Genes: V3C99_001197 or V3C99_013637
   Evidence: PMID 1047780, 8973539, 11135616

14. MAR03260, EC 4.2.1.17
   H2O + trans,cis-myristo-2,7-dienoyl-CoA -> cis-(3S)-hydroxytetradec-7-enoyl-CoA  (mitochondria)
   Genes: V3C99_005832
   Evidence: PMID 9568246, 7923814, 9920399, 10407780

15. MAR03262, EC 1.1.1.35, 1.1.1.211
   cis-(3S)-hydroxytetradec-7-enoyl-CoA + NAD+ -> 3-oxomyrist-7-enoyl-CoA + H+ + NADH  (mitochondria)
   Genes: (V3C99_014647 or V3C99_018939) and V3C99_005832 and V3C99_009075
   Evidence: PMID 8319713, 11427448, 9920399, 7923814

16. MAR03264, EC 2.3.1.16, 1.1.1.211
   3-oxomyrist-7-enoyl-CoA + CoA -> (5Z)-dodecenoyl-CoA + acetyl-CoA  (mitochondria)
   Genes: V3C99_000507 and V3C99_002456 and V3C99_005832
   Evidence: PMID 9920399, 9568246, 7923814

17. 3-cis-Dodecenoyl-CoA delta3-cis-delta2-trans-isomerase (MAR03272), EC 5.3.3.8, 5.3.3.-
   (2E)-dodecenoyl-CoA <-> (5Z)-dodecenoyl-CoA  (mitochondria)
   Genes: V3C99_013502
   Evidence: PMID 8486162

Genes: V3C99_001197, V3C99_013637, V3C99_005832, V3C99_014647, V3C99_018939, V3C99_009075, V3C99_000507, V3C99_002456, V3C99_013502